MapMan bin: RNA biosynthesis > RNA polymerase II-dependent transcription > RNA polymerase-II assembly and nuclear import > nuclear import factor (GPN2/QQT1)
Species: Marchantia polymorpha
Database: MapMan bin assignment (MapMan store resource 538)
Identifier: 15.3.1.4
Parent bin: RNA biosynthesis > RNA polymerase II-dependent transcription > RNA polymerase-II assembly and nuclear import

Genes assigned to this bin (1):
- mapoly0032s0094
